EMBL GEMs Butyrivibrio hungatei NK4A153: NAD Metabolism
Organism: Butyrivibrio hungatei NK4A153
6 reactions and 4 genes.
The model file names no subsystems; reactions are grouped by the subsystem or pathway that their identifiers have in BiGG, VMH, KEGG or MetaCyc, so a group may be only a fragment of its pathway.

reaction | equation | compartment | EC | gene rule | PMID
NADS2: Nicotinate-mononucleotide adenylyltransferase | ATP + Deamino-NAD+ + L-Glutamine + H2O -> AMP + L-Glutamate + H+ + NAD+ + Diphosphate | cytosol | 6.3.5.1 | WP_027209496.1 or WP_034500602.1 | -
NMNHYD: Nicotinamide ribonucleotide phosphohydrolase | H2O + NMN -> Phosphate + N Ribosylnicotinamide C11H15N2O5 | cytosol | 3.1.3.5 | WP_027208157.1 | -
PNP: Purine nucleoside phosphorylase | Phosphate + N Ribosylnicotinamide C11H15N2O5 <-> H+ + Nicotinamide + Alpha-D-Ribose 1-phosphate | cytosol | 2.4.2.1 | WP_026654932.1 | -
NP1: Nucleotide phosphatase | H+ + Nicotinate + Alpha-D-Ribose 1-phosphate -> Phosphate + Nicotinate D-ribonucleoside | cytosol | 2.4.2.1 | WP_026654932.1 | -
NICRNS: Nicotinate D-ribonucleotide synthase (ATP) | ATP + Nicotinate D-ribonucleoside -> ADP + H+ + Nicotinate D-ribonucleotide | cytosol | 2.7.1.173 | - | -
NT5C: 5'-nucleotidase | H2O + Nicotinate D-ribonucleotide -> Phosphate + Nicotinate D-ribonucleoside | cytosol | 3.1.3.5 | WP_027208157.1 | -